Spermidine biosynthesis in Salipaludibacillus neizhouensis

Class: Amine and polyamine biosynthesis. Proteins placed by automatic annotation (unreviewed entries).

Sub-pathway: spermidine from putrescine
Step 1 of 1: spermidine synthase (EC 2.5.1.16). Genes: speE (CR203_05495, A0A3A9K6T4), speE (CR203_13980, A0A3A9K963)
  S-adenosyl 3-(methylsulfanyl)propylamine + putrescine = S-methyl-5'-thioadenosine + spermidine + H(+) [RHEA:12721]
